A KEGG organism pathway
Organism: Enterococcus lactis (Prokaryotes > Bacteria > Bacilli > Enterococcus)
Derived from the reference map by orthology, which does not show that the pathway is active here.

Reactions
* L-Asparagine => L-Aspartate. L-Asparagine + H2O <=> L-Aspartate + Ammonia (R00485, EC 3.5.1.1). Catalysed by L-asparaginase: I4Q40_10345.
* Dhurrin => (S)-4-Hydroxymandelonitrile. Dhurrin + H2O <=> (S)-4-Hydroxymandelonitrile + beta-D-Glucose (R10035, EC 3.2.1.21). Catalysed by beta-glucosidase: I4Q40_03175.
* Glycine <=> L-Serine. 5,10-Methylenetetrahydrofolate + Glycine + H2O <=> Tetrahydrofolate + L-Serine (R00945, EC 2.1.2.1). Catalysed by glycine hydroxymethyltransferase: I4Q40_10875.
* Prunasin => Mandelonitrile. Prunasin + H2O <=> Mandelonitrile + D-Glucose (R02558, EC 3.2.1.21). Catalysed by beta-glucosidase: I4Q40_03175.
* Amygdalin => Prunasin. Prunasin + D-Glucose <=> Amygdalin + H2O (R02985, EC 3.2.1.21). Catalysed by beta-glucosidase: I4Q40_03175.
* Lotaustralin => (2R)-2-Hydroxy-2-methylbutanenitrile. Lotaustralin + H2O <=> (2R)-2-Hydroxy-2-methylbutanenitrile + beta-D-Glucose (R10039, EC 3.2.1.21). Catalysed by beta-glucosidase: I4Q40_03175.
* Linamarin => Acetone cyanohydrin. Linamarin + H2O <=> Acetone cyanohydrin + beta-D-Glucose (R10040, EC 3.2.1.21). Catalysed by beta-glucosidase: I4Q40_03175.

Name of this pathway: Cyanoamino acid metabolism - Enterococcus lactis
KEGG pathway elac00460
Class: Metabolism > Metabolism of other amino acids
